Peptidoglycan biosynthesis in Cupriavidus nantongensis

Class: Cell wall biogenesis. Proteins placed by automatic annotation (unreviewed entries).

Member: D-alanine--D-alanine ligase (EC 6.3.2.4). Genes: ddl (A2G96_20170, A0A142JP81)
  2 D-alanine + ATP = D-alanyl-D-alanine + ADP + phosphate + H(+) [RHEA:11224]
Member: UDP-N-acetylmuramate dehydrogenase (EC 1.3.1.98). Genes: murB (A2G96_19160, A0A142JNN7)
  UDP-N-acetyl-alpha-D-muramate + NADP(+) = UDP-N-acetyl-3-O-(1-carboxyvinyl)-alpha-D-glucosamine + NADPH + H(+) [RHEA:12248]
Member: glutamate racemase (EC 5.1.1.3). Genes: murI (A2G96_15885, A0A142JLZ1)
  L-glutamate = D-glutamate [RHEA:12813]
Member: UDP-N-acetylmuramoyl-L-alanine--D-glutamate ligase (EC 6.3.2.9). Genes: murD (A2G96_20190, A0A142JP85)
  UDP-N-acetyl-alpha-D-muramoyl-L-alanine + D-glutamate + ATP = UDP-N-acetyl-alpha-D-muramoyl-L-alanyl-D-glutamate + ADP + phosphate + H(+) [RHEA:16429]
Member: UDP-N-acetylglucosamine 1-carboxyvinyltransferase (EC 2.5.1.7). Genes: murA (A2G96_20930, A0A142JPM2)
  phosphoenolpyruvate + UDP-N-acetyl-alpha-D-glucosamine = UDP-N-acetyl-3-O-(1-carboxyvinyl)-alpha-D-glucosamine + phosphate [RHEA:18681]
Member: UDP-N-acetylmuramate--L-alanine ligase (EC 6.3.2.8). Genes: murC (A2G96_20175, A0A142JP82)
  UDP-N-acetyl-alpha-D-muramate + L-alanine + ATP = UDP-N-acetyl-alpha-D-muramoyl-L-alanine + ADP + phosphate + H(+) [RHEA:23372]
Member: UDP-N-acetylmuramoyl-L-alanyl-D-glutamate--2,6-diaminopimelate ligase (EC 6.3.2.13). Genes: murE (A2G96_20205, A0A142JP88)
  UDP-N-acetyl-alpha-D-muramoyl-L-alanyl-D-glutamate + meso-2,6-diaminopimelate + ATP = UDP-N-acetyl-alpha-D-muramoyl-L-alanyl-gamma-D-glutamyl-meso-2,6-diaminopimelate + ADP + phosphate + H(+) [RHEA:23676]
Member: peptidoglycan glycosyltransferase (EC 2.4.99.28). Genes: A2G96_00790 (A0A142JE84), mrdB (A2G96_01660, A0A142JEN9), mtgA (A2G96_19650, A0A142JNY2), ftsW (A2G96_20185, A0A142JP84), A2G96_21045 (A0A142JPP2), A2G96_28165 (A0A142JU88), A2G96_28725 (A0A142JUI7), A2G96_30780 (A0A142JVJ8)
  [GlcNAc-(1->4)-Mur2Ac(oyl-L-Ala-gamma-D-Glu-L-Lys-D-Ala-D-Ala)](n)-di-trans,octa-cis-undecaprenyl diphosphate + beta-D-GlcNAc-(1->4)-Mur2Ac(oyl-L-Ala-gamma-D-Glu-L-Lys-D-Ala-D-Ala)-di-trans,octa-cis-undecaprenyl diphosphate = [GlcNAc-(1->4)-Mur2Ac(oyl-L-Ala-gamma-D-Glu-L-Lys-D-Ala-D-Ala)](n+1)-di-trans,octa-cis-undecaprenyl diphosphate + di-trans,octa-cis-undecaprenyl diphosphate + H(+) [RHEA:23708]
Member: UDP-N-acetylmuramoyl-tripeptide--D-alanyl-D-alanine ligase (EC 6.3.2.10). Genes: murF (A2G96_20200, A0A142JP87)
  D-alanyl-D-alanine + UDP-N-acetyl-alpha-D-muramoyl-L-alanyl-gamma-D-glutamyl-meso-2,6-diaminopimelate + ATP = UDP-N-acetyl-alpha-D-muramoyl-L-alanyl-gamma-D-glutamyl-meso-2,6-diaminopimeloyl-D-alanyl-D-alanine + ADP + phosphate + H(+) [RHEA:28374]
Member: phospho-N-acetylmuramoyl-pentapeptide-transferase (EC 2.7.8.13). Genes: mraY (A2G96_20195, A0A142JP86)
  UDP-N-acetyl-alpha-D-muramoyl-L-alanyl-gamma-D-glutamyl-meso-2,6-diaminopimeloyl-D-alanyl-D-alanine + di-trans,octa-cis-undecaprenyl phosphate = di-trans,octa-cis-undecaprenyl diphospho-N-acetyl-alpha-D-muramoyl-L-alanyl-D-glutamyl-meso-2,6-diaminopimeloyl-D-alanyl-D-alanine + UMP [RHEA:28386]
Member: undecaprenyldiphospho-muramoylpentapeptide beta-N-acetylglucosaminyltransferase (EC 2.4.1.227). Genes: murG (A2G96_20180, A0A142JP83)
  di-trans,octa-cis-undecaprenyl diphospho-N-acetyl-alpha-D-muramoyl-L-alanyl-D-glutamyl-meso-2,6-diaminopimeloyl-D-alanyl-D-alanine + UDP-N-acetyl-alpha-D-glucosamine = di-trans,octa-cis-undecaprenyl diphospho-[N-acetyl-alpha-D-glucosaminyl-(1->4)]-N-acetyl-alpha-D-muramoyl-L-alanyl-D-glutamyl-meso-2,6-diaminopimeloyl-D-alanyl-D-alanine + UDP + H(+) [RHEA:31227]
Other members. Genes: mrdA (A2G96_01655, A0A142JEN8), A2G96_02605 (A0A142JF60), A2G96_03850 (A0A142JFT1), murJ (A2G96_19185, A0A142JNP2), ftsI (A2G96_20210, A0A142JP89)
